Phytic acid biosynthesis (lipid-independent)

Organism: Aegilops tauschii
Source: Plant Reactome R-ATA-1119434; GO: obsolete myo-inositol hexakisphosphate biosynthetic process, lipid-independent (GO:0033548)

Inferred computationally, by protein orthology, from the curated rice pathway; names of forms and residue numbers follow that pathway's proteins.

Part of: Phytic acid biosynthesis

Steps, following the curated links (steps without a link are placed after those that make their inputs):

Step 1: Conversion of Glu-6P into Inositol-3P
Equation: Glc6P -> I3P
Location: cytosol
Catalysed by: LOC109758133, inositol-3-phosphate synthase activity (EC 5.5.1.4)
Where:
  Glc6P = D-glucopyranose 6-phosphate
  I3P = 1D-myo-inositol 3-phosphate
Leads to: step 4

Step 2: Conversion of Inositol-3P into Myo-Inositol
Equation: I3P + H2O -> Ins + Pi
Location: cytosol
Catalysed by: AET4Gv20403800, inositol monophosphate 1-phosphatase activity (EC 3.1.3.25)
Where:
  Ins = myo-inositol

Step 3: Conversion of Myo-Inositol into Inositol-3P
Equation: Ins + ATP -> I3P + ADP
Location: cytosol
Catalysed by: LOC109744392, inositol 3-kinase activity (EC 2.7.1.64)
Leads to: step 4

Step 4: Conversion of Inositol-3P into InsP2
Equation: I3P + ATP -> I(3,4)P2 + ADP
Location: cytosol
Catalysed by: Homologues of 2-PGK, obsolete 2-phosphoglycerate kinase activity (EC 2.7.2)
Where:
  I(3,4)P2 = 1D-myo-inositol 3,4-bisphosphate
  Homologues of 2-PGK = any of LOC109748275, LOC109733945

Step 5: Conversion of InsP3 into InsP4
Equation: I(3,4,6)P3 + ATP -> I(3,4,5,6)P4 + ADP
Location: cytosol
Catalysed by: ITPK, inositol-1,3,4-trisphosphate 5-kinase activity (EC 2.7.1.159)
Where:
  I(3,4,6)P3 = 1D-myo-inositol 3,4,6-trisphosphate
  I(3,4,5,6)P4 = 1D-myo-inositol 3,4,5,6-tetrakisphosphate(8-)
  ITPK = any of LOC109759444, AET4Gv20118700, LOC109748791, AET1Gv20505300, AET5Gv20710900
Leads to: step 6

Step 6: Conversion of InsP4 into InsP5
Equation: I(3,4,5,6)P4 + ATP -> I(1,3,4,5,6)P5 + ADP
Location: cytosol
Catalysed by: ITPK, inositol-3,4,5,6-tetrakisphosphate 1-kinase activity (EC 2.7.1.134)
Where:
  I(1,3,4,5,6)P5 = myo-inositol 1,3,4,5,6-pentakisphosphate(10-)
Leads to: step 7

Step 7: Conversion of InsP5 to phytate
Equation: I(1,3,4,5,6)P5 + ATP -> IP6 + ADP
Location: cytosol
Catalysed by: LOC109732235, inositol-1,2,3,4,6-pentakisphosphate 5-kinase activity (EC 2.7.1.140)
Where:
  IP6 = myo-inositol hexakisphosphate(12-)

Genes (11): AET1Gv20505300, AET4Gv20118700, AET4Gv20403800, AET5Gv20710900, LOC109732235, LOC109733945, LOC109744392, LOC109748275, LOC109748791, LOC109758133, LOC109759444